Glycerophospholipid metabolism in Photobacterium phosphoreum (part 2 of 2)
Subsystem of Photobacterium_phosphoreum_S17_bc13_testmultiplegenomes (TheMEMOLab/SalmonMicrobialGenomeAtlas_SMGA), a genome-scale metabolic model of Photobacterium phosphoreum. It holds 153 reactions and 33 genes.

- H2O + Phosphatidylglycerophosphate (12-methyltridecanoyl, iso-C14) -> Phosphatidylglycerol (12-methyltridecanoyl, iso-C14) + phosphate in the cytosol. isotetradecanoyl-Phosphatidylglycerophosphate phosphohydrolase, encoded by Photobacterium_phosphoreum_S17_bc13__testmultiplegenomes.RAST.CDS.2699 or Photobacterium_phosphoreum_S17_bc13__testmultiplegenomes.RAST.CDS.445.
- CDP-1,2-diisopentadecanoylglycerol (13-methyl-tetradecanoyl, iso-C15) + Glycerol 3-phosphate -> CMP + H+ + Phosphatidylglycerophosphate (13-methyltetradecanoyl, iso-C15) in the cytosol. isopentadecanoyl-CDPdiacylglycerolsn-glycerol-3-phosphate 3-phosphatidyltransferase, encoded by Photobacterium_phosphoreum_S17_bc13__testmultiplegenomes.RAST.CDS.871.
- H2O + Phosphatidylglycerophosphate (13-methyltetradecanoyl, iso-C15) -> Phosphatidylglycerol (13-methyltetradecanoyl, iso-C15) + phosphate in the cytosol. isopentadecanoyl-Phosphatidylglycerophosphate phosphohydrolase, encoded by Photobacterium_phosphoreum_S17_bc13__testmultiplegenomes.RAST.CDS.2699 or Photobacterium_phosphoreum_S17_bc13__testmultiplegenomes.RAST.CDS.445.
- CDP-1,2-diisohexadecanoylglycerol (14-methyl-pentadecanoyl, iso-C16) + Glycerol 3-phosphate -> CMP + H+ + Phosphatidylglycerophosphate (14-methylpentadecanoyl, iso-C16) in the cytosol. isohexadecanoyl-CDPdiacylglycerolsn-glycerol-3-phosphate 3-phosphatidyltransferase, encoded by Photobacterium_phosphoreum_S17_bc13__testmultiplegenomes.RAST.CDS.871.
- H2O + Phosphatidylglycerophosphate (14-methylpentadecanoyl, iso-C16) -> Phosphatidylglycerol (14-methylpentadecanoyl, iso-C16) + phosphate in the cytosol. isohexadecanoyl-Phosphatidylglycerophosphate phosphohydrolase, encoded by Photobacterium_phosphoreum_S17_bc13__testmultiplegenomes.RAST.CDS.2699 or Photobacterium_phosphoreum_S17_bc13__testmultiplegenomes.RAST.CDS.445.
- CDP-1,2-diisoheptadecanoylglycerol (15-methyl-hexadecanoyl, iso-C17) + Glycerol 3-phosphate -> CMP + H+ + Phosphatidylglycerophosphate (15-methyl-hexadecanoyl, iso-C17) in the cytosol. isoheptadecanoyl-CDPdiacylglycerolsn-glycerol-3-phosphate 3-phosphatidyltransferase, encoded by Photobacterium_phosphoreum_S17_bc13__testmultiplegenomes.RAST.CDS.871.
- H2O + Phosphatidylglycerophosphate (15-methyl-hexadecanoyl, iso-C17) -> Phosphatidylglycerol (15-methyl-hexadecanoyl, iso-C17) + phosphate in the cytosol. isoheptadecanoyl-Phosphatidylglycerophosphate phosphohydrolase, encoded by Photobacterium_phosphoreum_S17_bc13__testmultiplegenomes.RAST.CDS.2699 or Photobacterium_phosphoreum_S17_bc13__testmultiplegenomes.RAST.CDS.445.
- 1-octadecanoyl-sn-glycerol 3-phosphate + H2O -> Glycerol 3-phosphate + H+ + octadecanoate (n-C18:0) in the cytosol. Lysophospholipase L1 (2-acylglycerophosphotidate, n-C18:0), encoded by Photobacterium_phosphoreum_S17_bc13__testmultiplegenomes.RAST.CDS.4295 or Photobacterium_phosphoreum_S17_bc13__testmultiplegenomes.RAST.CDS.1945 or Photobacterium_phosphoreum_S17_bc13__testmultiplegenomes.RAST.CDS.4296.
- CDP-1,2-dioctadecanoylglycerol + L-serine -> CMP + H+ + phosphatidylserine (dioctadecanoyl, n-C18:0) in the cytosol. Phosphatidylserine syntase (n-C18:0) (EC 2.7.8.8), encoded by Photobacterium_phosphoreum_S17_bc13__testmultiplegenomes.RAST.CDS.2171.
- H+ + phosphatidylserine (dioctadecanoyl, n-C18:0) -> CO2 + phosphatidylethanolamine (dioctadecanoyl, n-C18:0) in the cytosol. Phosphatidylserine decarboxylase (n-C18:0) (EC 4.1.1.65), encoded by Photobacterium_phosphoreum_S17_bc13__testmultiplegenomes.RAST.CDS.608 or Photobacterium_phosphoreum_S17_bc13__testmultiplegenomes.RAST.CDS.2237 or Photobacterium_phosphoreum_S17_bc13__testmultiplegenomes.RAST.CDS.333.
- 1,2-Diacyl-sn-glycerol (dioctadec-11-enoyl, n-C18:1) + ATP -> ADP + H+ + 1,2-dioctadec-11-enoyl-sn-glycerol 3-phosphate in the cytosol. diacylglycerol kinase (n-C18:1), encoded by Photobacterium_phosphoreum_S17_bc13__testmultiplegenomes.RAST.CDS.3362.
- sn-Glycero-3-phosphocholine + H2O -> Choline + Glycerol 3-phosphate + H+ in the cytosol. Glycerophosphodiester Phosphodiesterase (Glycerophosphocholine) (EC 3.1.4.2, 3.1.4.46), encoded by Photobacterium_phosphoreum_S17_bc13__testmultiplegenomes.RAST.CDS.3618.
- Glycerophosphoserine + H2O -> Glycerol 3-phosphate + H+ + L-serine in the cytosol. Glycerophosphodiester phosphodiesterase (Glycerophosphoserine) (EC 3.1.4.46), encoded by Photobacterium_phosphoreum_S17_bc13__testmultiplegenomes.RAST.CDS.3618.
- CDP-1,2-dianteisopentadecanoylglycerol (12-methyl-tetradecanoyl, anteiso-C15) + L-serine -> CMP + H+ + Phosphatidylserine (12-methyl-tetradecanoyl, anteiso-C15) in the cytosol. anteisopentadecanoyl-CDPdiacylglycerol-serine O-phosphatidyltransferase, encoded by Photobacterium_phosphoreum_S17_bc13__testmultiplegenomes.RAST.CDS.2171.
- H+ + Phosphatidylserine (12-methyl-tetradecanoyl, anteiso-C15) -> CO2 + Phosphatidylethanolamine (12-methyl-tetradecanoyl, anteiso-C15) in the cytosol. anteisopentadecanoyl-phosphatidylserine decarboxylase, encoded by Photobacterium_phosphoreum_S17_bc13__testmultiplegenomes.RAST.CDS.333 or Photobacterium_phosphoreum_S17_bc13__testmultiplegenomes.RAST.CDS.608 or Photobacterium_phosphoreum_S17_bc13__testmultiplegenomes.RAST.CDS.2237.
- CDP-1,2-dianteisoheptadecanoylglycerol (14-methyl-hexadecanoyl, anteiso-C17) + L-serine -> CMP + H+ + Phosphatidylserine (14-methyl-hexadecanoyl, anteiso-C17) in the cytosol. anteisoheptadecanoyl-CDPdiacylglycerol-serine O-phosphatidyltransferase, encoded by Photobacterium_phosphoreum_S17_bc13__testmultiplegenomes.RAST.CDS.2171.
- H+ + Phosphatidylserine (14-methyl-hexadecanoyl, anteiso-C17) -> CO2 + Phosphatidylethanolamine (14-methyl-hexadecanoyl, anteiso-C17) in the cytosol. anteisoheptadecanoyl-phosphatidylserine decarboxylase, encoded by Photobacterium_phosphoreum_S17_bc13__testmultiplegenomes.RAST.CDS.608 or Photobacterium_phosphoreum_S17_bc13__testmultiplegenomes.RAST.CDS.2237 or Photobacterium_phosphoreum_S17_bc13__testmultiplegenomes.RAST.CDS.333.
- CDP-1,2-diisotetradecanoylglycerol (12-methyl-tridecanoyl, iso-C14) + L-serine -> CMP + H+ + Phosphatidylserine (12-methyl-tridecanoyl, iso-C14) in the cytosol. isotetradecanoyl-CDPdiacylglycerol-serine O-phosphatidyltransferase, encoded by Photobacterium_phosphoreum_S17_bc13__testmultiplegenomes.RAST.CDS.2171.
- H+ + Phosphatidylserine (12-methyl-tridecanoyl, iso-C14) -> CO2 + Phosphatidylethanolamine (12-methyl-tridecanoyl, iso-C14) in the cytosol. isotetradecanoyl-phosphatidylserine decarboxylase, encoded by Photobacterium_phosphoreum_S17_bc13__testmultiplegenomes.RAST.CDS.608 or Photobacterium_phosphoreum_S17_bc13__testmultiplegenomes.RAST.CDS.2237 or Photobacterium_phosphoreum_S17_bc13__testmultiplegenomes.RAST.CDS.333.
- CDP-1,2-diisopentadecanoylglycerol (13-methyl-tetradecanoyl, iso-C15) + L-serine -> CMP + H+ + Phosphatidylserine (13-methyl-tetradecanoyl, iso-C15) in the cytosol. isopentadecanoyl-CDPdiacylglycerol-serine O-phosphatidyltransferase, encoded by Photobacterium_phosphoreum_S17_bc13__testmultiplegenomes.RAST.CDS.2171.
- H+ + Phosphatidylserine (13-methyl-tetradecanoyl, iso-C15) -> CO2 + Phosphatidylethanolamine (13-methyl-tetradecanoyl, iso-C15) in the cytosol. isopentadecanoyl-phosphatidylserine decarboxylase, encoded by Photobacterium_phosphoreum_S17_bc13__testmultiplegenomes.RAST.CDS.2237 or Photobacterium_phosphoreum_S17_bc13__testmultiplegenomes.RAST.CDS.608 or Photobacterium_phosphoreum_S17_bc13__testmultiplegenomes.RAST.CDS.333.
- CDP-1,2-diisohexadecanoylglycerol (14-methyl-pentadecanoyl, iso-C16) + L-serine -> CMP + H+ + Phosphatidylserine (14-methyl-pentadecanoyl, iso-C16) in the cytosol. isohexadecanoyl-CDPdiacylglycerol-serine O-phosphatidyltransferase, encoded by Photobacterium_phosphoreum_S17_bc13__testmultiplegenomes.RAST.CDS.2171.
- H+ + Phosphatidylserine (14-methyl-pentadecanoyl, iso-C16) -> CO2 + Phosphatidylethanolamine (14-methyl-pentadecanoyl, iso-C16) in the cytosol. isohexadecanoyl-phosphatidylserine decarboxylase, encoded by Photobacterium_phosphoreum_S17_bc13__testmultiplegenomes.RAST.CDS.2237 or Photobacterium_phosphoreum_S17_bc13__testmultiplegenomes.RAST.CDS.608 or Photobacterium_phosphoreum_S17_bc13__testmultiplegenomes.RAST.CDS.333.
- CDP-1,2-diisoheptadecanoylglycerol (15-methyl-hexadecanoyl, iso-C17) + L-serine -> CMP + H+ + Phosphatidylserine (15-methyl-hexadecanoyl, iso-C17) in the cytosol. isoheptadecanoyl-CDPdiacylglycerol-serine O-phosphatidyltransferase, encoded by Photobacterium_phosphoreum_S17_bc13__testmultiplegenomes.RAST.CDS.2171.
- H+ + Phosphatidylserine (15-methyl-hexadecanoyl, iso-C17) -> CO2 + Phosphatidylethanolamine (15-methyl-hexadecanoyl, iso-C17) in the cytosol. isoheptadecanoyl-phosphatidylserine decarboxylase, encoded by Photobacterium_phosphoreum_S17_bc13__testmultiplegenomes.RAST.CDS.333 or Photobacterium_phosphoreum_S17_bc13__testmultiplegenomes.RAST.CDS.2237 or Photobacterium_phosphoreum_S17_bc13__testmultiplegenomes.RAST.CDS.608.
- 1,2-Dianteisoheptadecanoyl-sn-glycerol + ATP -> ADP + H+ + 1,2-dianteisoheptadecanoyl-sn-glycerol 3-phosphate (14-methyl-hexadecanoyl, anteiso-C17) in the cytosol. anteisoheptadecanoyl-Diacylglycerol kinase, encoded by Photobacterium_phosphoreum_S17_bc13__testmultiplegenomes.RAST.CDS.3362.
- CTP + H+ + 1,2-dianteisoheptadecanoyl-sn-glycerol 3-phosphate (14-methyl-hexadecanoyl, anteiso-C17) -> CDP-1,2-dianteisoheptadecanoylglycerol (14-methyl-hexadecanoyl, anteiso-C17) + Diphosphate in the cytosol. anteisoheptadecanoyl-phosphatidate cytidylyltransferase, encoded by Photobacterium_phosphoreum_S17_bc13__testmultiplegenomes.RAST.CDS.1447.
- 1,2-Dianteisopentadecanoyl-sn-glycerol + ATP -> ADP + H+ + 1,2-dianteisopentadecanoyl-sn-glycerol 3-phosphate (12-methyl-tetradecanoyl, anteiso-C15) in the cytosol. anteisopentadecanoyl-Diacylglycerol kinase, encoded by Photobacterium_phosphoreum_S17_bc13__testmultiplegenomes.RAST.CDS.3362.
- CTP + H+ + 1,2-dianteisopentadecanoyl-sn-glycerol 3-phosphate (12-methyl-tetradecanoyl, anteiso-C15) -> CDP-1,2-dianteisopentadecanoylglycerol (12-methyl-tetradecanoyl, anteiso-C15) + Diphosphate in the cytosol. anteisopentadecanoyl-phosphatidate cytidylyltransferase, encoded by Photobacterium_phosphoreum_S17_bc13__testmultiplegenomes.RAST.CDS.1447.
- 1,2-Diisoheptadecanoyl-sn-glycerol + ATP -> ADP + H+ + 1,2-diisoheptadecanoyl-sn-glycerol 3-phosphate (15-methyl-hexadecanoyl, iso-C17) in the cytosol. isoheptadecanoyl-Diacylglycerol kinase, encoded by Photobacterium_phosphoreum_S17_bc13__testmultiplegenomes.RAST.CDS.3362.
- CTP + H+ + 1,2-diisoheptadecanoyl-sn-glycerol 3-phosphate (15-methyl-hexadecanoyl, iso-C17) -> CDP-1,2-diisoheptadecanoylglycerol (15-methyl-hexadecanoyl, iso-C17) + Diphosphate in the cytosol. isoheptadecanoyl-phosphatidate cytidylyltransferase, encoded by Photobacterium_phosphoreum_S17_bc13__testmultiplegenomes.RAST.CDS.1447.
- 1,2-Diisohexadecanoyl-sn-glycerol + ATP -> ADP + H+ + 1,2-diisohexadecanoyl-sn-glycerol 3-phosphate (14-methyl-pentadecanoyl, iso-C16) in the cytosol. isohexadecanoyl-Diacylglycerol kinase, encoded by Photobacterium_phosphoreum_S17_bc13__testmultiplegenomes.RAST.CDS.3362.
- CTP + H+ + 1,2-diisohexadecanoyl-sn-glycerol 3-phosphate (14-methyl-pentadecanoyl, iso-C16) -> CDP-1,2-diisohexadecanoylglycerol (14-methyl-pentadecanoyl, iso-C16) + Diphosphate in the cytosol. isohexadecanoyl-phosphatidate cytidylyltransferase, encoded by Photobacterium_phosphoreum_S17_bc13__testmultiplegenomes.RAST.CDS.1447.
- 1,2-Diisopentadecanoyl-sn-glycerol + ATP -> ADP + H+ + 1,2-diisopentadecanoyl-sn-glycerol 3-phosphate (13-methyl-tetradecanoyl, iso-C15) in the cytosol. isopentadecanoyl-Diacylglycerol kinase, encoded by Photobacterium_phosphoreum_S17_bc13__testmultiplegenomes.RAST.CDS.3362.
- CTP + H+ + 1,2-diisopentadecanoyl-sn-glycerol 3-phosphate (13-methyl-tetradecanoyl, iso-C15) -> CDP-1,2-diisopentadecanoylglycerol (13-methyl-tetradecanoyl, iso-C15) + Diphosphate in the cytosol. isopentadecanoyl-phosphatidate cytidylyltransferase, encoded by Photobacterium_phosphoreum_S17_bc13__testmultiplegenomes.RAST.CDS.1447.
- 1,2-Diisotetradecanoyl-sn-glycerol + ATP -> ADP + H+ + 1,2-diisotetradecanoyl-sn-glycerol 3-phosphate (12-methyl-tridecanoyl, iso-C14) in the cytosol. isotetradecanoyl-Diacylglycerol kinase, encoded by Photobacterium_phosphoreum_S17_bc13__testmultiplegenomes.RAST.CDS.3362.
- CTP + H+ + 1,2-diisotetradecanoyl-sn-glycerol 3-phosphate (12-methyl-tridecanoyl, iso-C14) -> CDP-1,2-diisotetradecanoylglycerol (12-methyl-tridecanoyl, iso-C14) + Diphosphate in the cytosol. isotetradecanoyl-phosphatidate cytidylyltransferase, encoded by Photobacterium_phosphoreum_S17_bc13__testmultiplegenomes.RAST.CDS.1447.
- 1-Acyl-sn-glycero-3-phosphoethanolamine (n-C12:0) + H2O -> laurate + sn-Glycero-3-phosphoethanolamine + H+ in the cytosol. Lysophospholipase L1 (2-acylglycerophosphoethanolamine, n-C12:0), encoded by Photobacterium_phosphoreum_S17_bc13__testmultiplegenomes.RAST.CDS.4296 or Photobacterium_phosphoreum_S17_bc13__testmultiplegenomes.RAST.CDS.1945 or Photobacterium_phosphoreum_S17_bc13__testmultiplegenomes.RAST.CDS.4295.
- sn-Glycero-3-phosphoethanolamine + H2O -> Ethanolamine + Glycerol 3-phosphate + H+ in the cytosol. Glycerophosphodiester phosphodiesterase (Glycerophosphoethanolamine) (EC 3.1.4.2, 3.1.4.46), encoded by Photobacterium_phosphoreum_S17_bc13__testmultiplegenomes.RAST.CDS.3618.
- 1-Acyl-sn-glycero-3-phosphoethanolamine (n-C14:0) + H2O -> sn-Glycero-3-phosphoethanolamine + H+ + tetradecanoate (n-C14:0) in the cytosol. Lysophospholipase L1 (2-acylglycerophosphoethanolamine, n-C14:0), encoded by Photobacterium_phosphoreum_S17_bc13__testmultiplegenomes.RAST.CDS.4295 or Photobacterium_phosphoreum_S17_bc13__testmultiplegenomes.RAST.CDS.1945 or Photobacterium_phosphoreum_S17_bc13__testmultiplegenomes.RAST.CDS.4296.
- 1-Acyl-sn-glycero-3-phosphoethanolamine (n-C14:1) + H2O -> sn-Glycero-3-phosphoethanolamine + H+ + tetradecenoate (n-C14:1) in the cytosol. Lysophospholipase L1 (2-acylglycerophosphoethanolamine, n-C14:1), encoded by Photobacterium_phosphoreum_S17_bc13__testmultiplegenomes.RAST.CDS.1945 or Photobacterium_phosphoreum_S17_bc13__testmultiplegenomes.RAST.CDS.4295 or Photobacterium_phosphoreum_S17_bc13__testmultiplegenomes.RAST.CDS.4296.
- 1-Acyl-sn-glycero-3-phosphoethanolamine (n-C16:0) + H2O -> sn-Glycero-3-phosphoethanolamine + H+ + Hexadecanoate (n-C16:0) in the cytosol. Lysophospholipase L1 (2-acylglycerophosphoethanolamine, n-C16:0), encoded by Photobacterium_phosphoreum_S17_bc13__testmultiplegenomes.RAST.CDS.1945 or Photobacterium_phosphoreum_S17_bc13__testmultiplegenomes.RAST.CDS.4295 or Photobacterium_phosphoreum_S17_bc13__testmultiplegenomes.RAST.CDS.4296.
- 1-Acyl-sn-glycero-3-phosphoethanolamine (n-C16:1) + H2O -> sn-Glycero-3-phosphoethanolamine + H+ + Hexadecenoate (n-C16:1) in the cytosol. Lysophospholipase L1 (2-acylglycerophosphoethanolamine, n-C16:1), encoded by Photobacterium_phosphoreum_S17_bc13__testmultiplegenomes.RAST.CDS.4296 or Photobacterium_phosphoreum_S17_bc13__testmultiplegenomes.RAST.CDS.4295 or Photobacterium_phosphoreum_S17_bc13__testmultiplegenomes.RAST.CDS.1945.
- 1-Acyl-sn-glycero-3-phosphoglycerol (n-C12:0) + H2O -> laurate + Glycerophosphoglycerol + H+ in the cytosol. Lysophospholipase L1 (2-acylglycerophosphoglycerol, n-C12:0), encoded by Photobacterium_phosphoreum_S17_bc13__testmultiplegenomes.RAST.CDS.4296 or Photobacterium_phosphoreum_S17_bc13__testmultiplegenomes.RAST.CDS.4295 or Photobacterium_phosphoreum_S17_bc13__testmultiplegenomes.RAST.CDS.1945.
- Glycerophosphoglycerol + H2O -> Glycerol 3-phosphate + Glycerol + H+ in the cytosol. Glycerophosphodiester phosphodiesterase (Glycerophosphoglycerol) (EC 3.1.4.46), encoded by Photobacterium_phosphoreum_S17_bc13__testmultiplegenomes.RAST.CDS.3618.
- 1-Acyl-sn-glycero-3-phosphoglycerol (n-C14:0) + H2O -> Glycerophosphoglycerol + H+ + tetradecanoate (n-C14:0) in the cytosol. Lysophospholipase L1 (2-acylglycerophosphoglycerol, n-C14:0), encoded by Photobacterium_phosphoreum_S17_bc13__testmultiplegenomes.RAST.CDS.1945 or Photobacterium_phosphoreum_S17_bc13__testmultiplegenomes.RAST.CDS.4295 or Photobacterium_phosphoreum_S17_bc13__testmultiplegenomes.RAST.CDS.4296.
- 1-Acyl-sn-glycero-3-phosphoglycerol (n-C14:1) + H2O -> Glycerophosphoglycerol + H+ + tetradecenoate (n-C14:1) in the cytosol. Lysophospholipase L1 (2-acylglycerophosphoglycerol, n-C14:1), encoded by Photobacterium_phosphoreum_S17_bc13__testmultiplegenomes.RAST.CDS.4295 or Photobacterium_phosphoreum_S17_bc13__testmultiplegenomes.RAST.CDS.1945 or Photobacterium_phosphoreum_S17_bc13__testmultiplegenomes.RAST.CDS.4296.
- 1-Acyl-sn-glycero-3-phosphoglycerol (n-C16:0) + H2O -> Glycerophosphoglycerol + H+ + Hexadecanoate (n-C16:0) in the cytosol. Lysophospholipase L1 (2-acylglycerophosphoglycerol, n-C16:0), encoded by Photobacterium_phosphoreum_S17_bc13__testmultiplegenomes.RAST.CDS.4295 or Photobacterium_phosphoreum_S17_bc13__testmultiplegenomes.RAST.CDS.1945 or Photobacterium_phosphoreum_S17_bc13__testmultiplegenomes.RAST.CDS.4296.
- 1-Acyl-sn-glycero-3-phosphoglycerol (n-C16:1) + H2O -> Glycerophosphoglycerol + H+ + Hexadecenoate (n-C16:1) in the cytosol. Lysophospholipase L1 (2-acylglycerophosphoglycerol, n-C16:1), encoded by Photobacterium_phosphoreum_S17_bc13__testmultiplegenomes.RAST.CDS.4296 or Photobacterium_phosphoreum_S17_bc13__testmultiplegenomes.RAST.CDS.4295 or Photobacterium_phosphoreum_S17_bc13__testmultiplegenomes.RAST.CDS.1945.
- 1-Acyl-sn-glycero-3-phosphoglycerol (n-C18:0) + H2O -> Glycerophosphoglycerol + H+ + octadecanoate (n-C18:0) in the cytosol. Lysophospholipase L1 (2-acylglycerophosphoglycerol, n-C18:0), encoded by Photobacterium_phosphoreum_S17_bc13__testmultiplegenomes.RAST.CDS.1945 or Photobacterium_phosphoreum_S17_bc13__testmultiplegenomes.RAST.CDS.4295 or Photobacterium_phosphoreum_S17_bc13__testmultiplegenomes.RAST.CDS.4296.
- 1-Acyl-sn-glycero-3-phosphoglycerol (n-C18:1) + H2O -> Glycerophosphoglycerol + H+ + octadecenoate (n-C18:1) in the cytosol. Lysophospholipase L1 (2-acylglycerophosphoglycerol, n-C18:1), encoded by Photobacterium_phosphoreum_S17_bc13__testmultiplegenomes.RAST.CDS.4296 or Photobacterium_phosphoreum_S17_bc13__testmultiplegenomes.RAST.CDS.1945 or Photobacterium_phosphoreum_S17_bc13__testmultiplegenomes.RAST.CDS.4295.
- 2-dodecanoyl-sn-glycerol 3-phosphate + H2O -> laurate + Glycerol 3-phosphate + 2 H+ in the cytosol. Lysophospholipase L2 (2-acylglycerophosphotidate, n-C12:0) (EC 3.1.1.5), encoded by Photobacterium_phosphoreum_S17_bc13__testmultiplegenomes.RAST.CDS.1945 or Photobacterium_phosphoreum_S17_bc13__testmultiplegenomes.RAST.CDS.4295 or Photobacterium_phosphoreum_S17_bc13__testmultiplegenomes.RAST.CDS.4296.
- 2-tetradecanoyl-sn-glycerol 3-phosphate + H2O -> Glycerol 3-phosphate + 2 H+ + tetradecanoate (n-C14:0) in the cytosol. Lysophospholipase L2 (2-acylglycerophosphotidate, n-C14:0) (EC 3.1.1.5), encoded by Photobacterium_phosphoreum_S17_bc13__testmultiplegenomes.RAST.CDS.4295 or Photobacterium_phosphoreum_S17_bc13__testmultiplegenomes.RAST.CDS.1945 or Photobacterium_phosphoreum_S17_bc13__testmultiplegenomes.RAST.CDS.4296.
- 2-tetradec-7-enoyl-sn-glycerol 3-phosphate + H2O -> Glycerol 3-phosphate + 2 H+ + tetradecenoate (n-C14:1) in the cytosol. Lysophospholipase L2 (2-acylglycerophosphotidate, n-C14:1) (EC 3.1.1.5), encoded by Photobacterium_phosphoreum_S17_bc13__testmultiplegenomes.RAST.CDS.4296 or Photobacterium_phosphoreum_S17_bc13__testmultiplegenomes.RAST.CDS.4295 or Photobacterium_phosphoreum_S17_bc13__testmultiplegenomes.RAST.CDS.1945.
- 2-hexadecanoyl-sn-glycerol 3-phosphate + H2O -> Glycerol 3-phosphate + 2 H+ + Hexadecanoate (n-C16:0) in the cytosol. Lysophospholipase L2 (2-acylglycerophosphotidate, n-C16:0) (EC 3.1.1.5), encoded by Photobacterium_phosphoreum_S17_bc13__testmultiplegenomes.RAST.CDS.1945 or Photobacterium_phosphoreum_S17_bc13__testmultiplegenomes.RAST.CDS.4295 or Photobacterium_phosphoreum_S17_bc13__testmultiplegenomes.RAST.CDS.4296.
- 2-hexadec-9-enoyl-sn-glycerol 3-phosphate + H2O -> Glycerol 3-phosphate + 2 H+ + Hexadecenoate (n-C16:1) in the cytosol. Lysophospholipase L2 (2-acylglycerophosphotidate, n-C16:1), encoded by Photobacterium_phosphoreum_S17_bc13__testmultiplegenomes.RAST.CDS.4296 or Photobacterium_phosphoreum_S17_bc13__testmultiplegenomes.RAST.CDS.4295 or Photobacterium_phosphoreum_S17_bc13__testmultiplegenomes.RAST.CDS.1945.
- 2-octadec-11-enoyl-sn-glycerol 3-phosphate + H2O -> Glycerol 3-phosphate + 2 H+ + octadecenoate (n-C18:1) in the cytosol. Lysophospholipase L2 (2-acylglycerophosphotidate, n-C18:1), encoded by Photobacterium_phosphoreum_S17_bc13__testmultiplegenomes.RAST.CDS.4295 or Photobacterium_phosphoreum_S17_bc13__testmultiplegenomes.RAST.CDS.1945 or Photobacterium_phosphoreum_S17_bc13__testmultiplegenomes.RAST.CDS.4296.
- 2-Acyl-sn-glycero-3-phosphoethanolamine (n-C12:0) + H2O -> laurate + sn-Glycero-3-phosphoethanolamine + H+ in the cytosol. Lysophospholipase L2 (2-acylglycerophosphoethanolamine, n-C12:0), encoded by Photobacterium_phosphoreum_S17_bc13__testmultiplegenomes.RAST.CDS.4296 or Photobacterium_phosphoreum_S17_bc13__testmultiplegenomes.RAST.CDS.4295 or Photobacterium_phosphoreum_S17_bc13__testmultiplegenomes.RAST.CDS.1945.
- 2-Acyl-sn-glycero-3-phosphoethanolamine (n-C14:0) + H2O -> sn-Glycero-3-phosphoethanolamine + H+ + tetradecanoate (n-C14:0) in the cytosol. Lysophospholipase L2 (2-acylglycerophosphoethanolamine, n-C14:0), encoded by Photobacterium_phosphoreum_S17_bc13__testmultiplegenomes.RAST.CDS.4296 or Photobacterium_phosphoreum_S17_bc13__testmultiplegenomes.RAST.CDS.1945 or Photobacterium_phosphoreum_S17_bc13__testmultiplegenomes.RAST.CDS.4295.
- 2-Acyl-sn-glycero-3-phosphoethanolamine (n-C14:1) + H2O -> sn-Glycero-3-phosphoethanolamine + H+ + tetradecenoate (n-C14:1) in the cytosol. Lysophospholipase L2 (2-acylglycerophosphoethanolamine, n-C14:1), encoded by Photobacterium_phosphoreum_S17_bc13__testmultiplegenomes.RAST.CDS.4296 or Photobacterium_phosphoreum_S17_bc13__testmultiplegenomes.RAST.CDS.4295 or Photobacterium_phosphoreum_S17_bc13__testmultiplegenomes.RAST.CDS.1945.
- 2-Acyl-sn-glycero-3-phosphoethanolamine (n-C16:0) + H2O -> sn-Glycero-3-phosphoethanolamine + H+ + Hexadecanoate (n-C16:0) in the cytosol. Lysophospholipase L2 (2-acylglycerophosphoethanolamine, n-C16:0) (EC 3.1.1.5), encoded by Photobacterium_phosphoreum_S17_bc13__testmultiplegenomes.RAST.CDS.4296 or Photobacterium_phosphoreum_S17_bc13__testmultiplegenomes.RAST.CDS.1945 or Photobacterium_phosphoreum_S17_bc13__testmultiplegenomes.RAST.CDS.4295.
- 2-Acyl-sn-glycero-3-phosphoethanolamine (n-C16:1) + H2O -> sn-Glycero-3-phosphoethanolamine + H+ + Hexadecenoate (n-C16:1) in the cytosol. Lysophospholipase L2 (2-acylglycerophosphoethanolamine, n-C16:1), encoded by Photobacterium_phosphoreum_S17_bc13__testmultiplegenomes.RAST.CDS.4295 or Photobacterium_phosphoreum_S17_bc13__testmultiplegenomes.RAST.CDS.1945 or Photobacterium_phosphoreum_S17_bc13__testmultiplegenomes.RAST.CDS.4296.
- 2-Acyl-sn-glycero-3-phosphoethanolamine (n-C18:0) + H2O -> sn-Glycero-3-phosphoethanolamine + H+ + octadecanoate (n-C18:0) in the cytosol. Lysophospholipase L2 (2-acylglycerophosphoethanolamine, n-C18:0) (EC 3.1.1.5), encoded by Photobacterium_phosphoreum_S17_bc13__testmultiplegenomes.RAST.CDS.4296 or Photobacterium_phosphoreum_S17_bc13__testmultiplegenomes.RAST.CDS.1945 or Photobacterium_phosphoreum_S17_bc13__testmultiplegenomes.RAST.CDS.4295.
- 2-Acyl-sn-glycero-3-phosphoethanolamine (n-C18:1) + H2O -> sn-Glycero-3-phosphoethanolamine + H+ + octadecenoate (n-C18:1) in the cytosol. Lysophospholipase L2 (2-acylglycerophosphoethanolamine, n-C18:1), encoded by Photobacterium_phosphoreum_S17_bc13__testmultiplegenomes.RAST.CDS.4296 or Photobacterium_phosphoreum_S17_bc13__testmultiplegenomes.RAST.CDS.4295 or Photobacterium_phosphoreum_S17_bc13__testmultiplegenomes.RAST.CDS.1945.
- 2-Acyl-sn-glycero-3-phosphoglycerol (n-C12:0) + H2O -> laurate + Glycerophosphoglycerol + H+ in the cytosol. Lysophospholipase L2 (2-acylglycerophosphoglycerol, n-C12:0), encoded by Photobacterium_phosphoreum_S17_bc13__testmultiplegenomes.RAST.CDS.4295 or Photobacterium_phosphoreum_S17_bc13__testmultiplegenomes.RAST.CDS.1945 or Photobacterium_phosphoreum_S17_bc13__testmultiplegenomes.RAST.CDS.4296.
- 2-Acyl-sn-glycero-3-phosphoglycerol (n-C14:0) + H2O -> Glycerophosphoglycerol + H+ + tetradecanoate (n-C14:0) in the cytosol. Lysophospholipase L2 (2-acylglycerophosphoglycerol, n-C14:0), encoded by Photobacterium_phosphoreum_S17_bc13__testmultiplegenomes.RAST.CDS.4296 or Photobacterium_phosphoreum_S17_bc13__testmultiplegenomes.RAST.CDS.1945 or Photobacterium_phosphoreum_S17_bc13__testmultiplegenomes.RAST.CDS.4295.
- 2-Acyl-sn-glycero-3-phosphoglycerol (n-C14:1) + H2O -> Glycerophosphoglycerol + H+ + tetradecenoate (n-C14:1) in the cytosol. Lysophospholipase L2 (2-acylglycerophosphoglycerol, n-C14:1), encoded by Photobacterium_phosphoreum_S17_bc13__testmultiplegenomes.RAST.CDS.4296 or Photobacterium_phosphoreum_S17_bc13__testmultiplegenomes.RAST.CDS.1945 or Photobacterium_phosphoreum_S17_bc13__testmultiplegenomes.RAST.CDS.4295.
- 2-Acyl-sn-glycero-3-phosphoglycerol (n-C16:0) + H2O -> Glycerophosphoglycerol + H+ + Hexadecanoate (n-C16:0) in the cytosol. Lysophospholipase L2 (2-acylglycerophosphoglycerol, n-C16:0), encoded by Photobacterium_phosphoreum_S17_bc13__testmultiplegenomes.RAST.CDS.1945 or Photobacterium_phosphoreum_S17_bc13__testmultiplegenomes.RAST.CDS.4295 or Photobacterium_phosphoreum_S17_bc13__testmultiplegenomes.RAST.CDS.4296.
- 2-Acyl-sn-glycero-3-phosphoglycerol (n-C16:1) + H2O -> Glycerophosphoglycerol + H+ + Hexadecenoate (n-C16:1) in the cytosol. Lysophospholipase L2 (2-acylglycerophosphoglycerol, n-C16:1), encoded by Photobacterium_phosphoreum_S17_bc13__testmultiplegenomes.RAST.CDS.4295 or Photobacterium_phosphoreum_S17_bc13__testmultiplegenomes.RAST.CDS.1945 or Photobacterium_phosphoreum_S17_bc13__testmultiplegenomes.RAST.CDS.4296.
- 2-Acyl-sn-glycero-3-phosphoglycerol (n-C18:0) + H2O -> Glycerophosphoglycerol + H+ + octadecanoate (n-C18:0) in the cytosol. Lysophospholipase L2 (2-acylglycerophosphoglycerol, n-C18:0), encoded by Photobacterium_phosphoreum_S17_bc13__testmultiplegenomes.RAST.CDS.4296 or Photobacterium_phosphoreum_S17_bc13__testmultiplegenomes.RAST.CDS.1945 or Photobacterium_phosphoreum_S17_bc13__testmultiplegenomes.RAST.CDS.4295.
- 2-Acyl-sn-glycero-3-phosphoglycerol (n-C18:1) + H2O -> Glycerophosphoglycerol + H+ + octadecenoate (n-C18:1) in the cytosol. Lysophospholipase L2 (2-acylglycerophosphoglycerol, n-C18:1), encoded by Photobacterium_phosphoreum_S17_bc13__testmultiplegenomes.RAST.CDS.4295 or Photobacterium_phosphoreum_S17_bc13__testmultiplegenomes.RAST.CDS.1945 or Photobacterium_phosphoreum_S17_bc13__testmultiplegenomes.RAST.CDS.4296.
- Acetoacetyl-ACP + CO2 + CoA -> Acetyl-CoA + H+ + Malonyl-[acyl-carrier protein] in the cytosol. Malonyl-ACP synthase, encoded by Photobacterium_phosphoreum_S17_bc13__testmultiplegenomes.RAST.CDS.1046.